Alanine and Aspartate Metabolism in Lysobacter capsici 55
Subsystem of EMBL GEMs Lysobacter capsici 55, a genome-scale metabolic model of Lysobacter capsici 55. It holds 6 reactions and 10 genes.
The model file names no subsystems; reactions are grouped by the subsystem or pathway that their identifiers have in BiGG, VMH, KEGG or MetaCyc, so a group may be only a fragment of its pathway.

reaction | equation | compartment | EC | gene rule | PMID
Alanine racemase | L-Alanine <-> D-Alanine | cytosol | 5.1.1.1 | WP_057923553.1 | -
D-Amino acid dehydrogenase | D-Alanine + FAD + H2O -> FADH2 + Ammonium + Pyruvate | cytosol | 1.4.99.1 | WP_057923689.1 | -
L-alanine transaminase | 2-Oxoglutarate + L-Alanine <-> L-Glutamate + Pyruvate | cytosol | 2.6.1.2 | WP_046659846.1 or WP_057920579.1 | -
Aspartate transaminase | 2-Oxoglutarate + L-Aspartate <-> L-Glutamate + Oxaloacetate | cytosol | 2.6.1.1 | WP_036109058.1 or WP_046659846.1 or WP_057920579.1 or WP_057921493.1 or IEQ11_RS17970 [WP_057922302_1] | -
L-asparaginase | L-Asparagine + H2O -> L-Aspartate + Ammonium | cytosol | 3.5.1.38 | WP_046657652.1 or WP_057923372.1 | -
Asparagine synthase (glutamine-hydrolysing) | L-Aspartate + ATP + L-Glutamine + H2O -> AMP + L-Asparagine + L-Glutamate + H+ + Diphosphate | cytosol | 6.3.5.4 | asnB [WP_046656150_1] | -